# DNA damage response > nonhomologous end-joining (NHEJ) repair > LIG4-XRCC4 ligase complex > component XRCC4

Organism: Triticum dicoccoides
Source: MapMan bin assignment (PLAZA 5.0)

Genes assigned to this bin (2):
- TRIDC5AG055670
- TRIDC5BG059670

Identifier: 14.4.3.2
Parent bin: DNA damage response > nonhomologous end-joining (NHEJ) repair > LIG4-XRCC4 ligase complex
